A KEGG organism pathway
Organism: Floricoccus penangensis (Prokaryotes > Bacteria > Bacilli > Floricoccus)
Genes are placed on KEGG's reference pathway by orthology. The organism may not use every step.
Only part of this genome's gene assignments is listed here.

Reactions
  1-Hydroxymethylnaphthalene => 1-Naphthaldehyde. 1-Hydroxymethylnaphthalene + NAD+ <=> 1-Naphthaldehyde + NADH + H+ (R06917, EC 1.1.1.1). Catalysed by acetaldehyde dehydrogenase / alcohol dehydrogenase: adhE (KIW23_09720); alcohol dehydrogenase, propanol-preferring: adhP (KIW23_10125).
  (2-Naphthyl)methanol => 2-Naphthaldehyde. (2-Naphthyl)methanol + NAD+ <=> 2-Naphthaldehyde + NADH + H+ (R06927, EC 1.1.1.1). Catalysed by acetaldehyde dehydrogenase / alcohol dehydrogenase: adhE; alcohol dehydrogenase, propanol-preferring: adhP.

The pathway described above: Naphthalene degradation - Floricoccus penangensis
KEGG pathway fpen00626
Class: Metabolism > Xenobiotics biodegradation and metabolism
